Enterobactin biosynthesis in Alcanivorax hongdengensis A-11-3

Class: Siderophore biosynthesis. Proteins placed by automatic annotation (unreviewed entries).

Member. Genes: A11A3_07333 (L0WCY9)
  apo-[peptidyl-carrier protein] + CoA = holo-[peptidyl-carrier protein] + adenosine 3',5'-bisphosphate + H(+) [RHEA:46228]
  apo-[aryl-carrier protein] + CoA = holo-[aryl-carrier protein] + adenosine 3',5'-bisphosphate + H(+) [RHEA:48404]
